Chloroalkane and chloroalkene degradation - Bythopirellula goksoeyrii
KEGG pathway bgok00625
Organism: Bythopirellula goksoeyrii (Prokaryotes > Bacteria > Planctomycetota > Bythopirellula)
Projected from a reference pathway through KEGG orthologs, so not all of it need apply to this organism.
Class: Metabolism > Xenobiotics biodegradation and metabolism

Reactions:
  Chloroacetaldehyde => Chloroacetic acid. Chloroacetaldehyde + NAD+ + H2O <=> Chloroacetic acid + NADH + H+ (R05286, EC 1.2.1.3). Catalysed by aldehyde dehydrogenase (NAD+): betB (Pr1d_26660), aldA (Pr1d_07180).
  trans-3-Chloro-2-propene-1-ol => trans-3-Chloroallyl aldehyde. trans-3-Chloro-2-propene-1-ol + NAD+ <=> trans-3-Chloroallyl aldehyde + NADH + H+ (R05233, EC 1.1.1.1). Catalysed by alcohol dehydrogenase: Pr1d_16480; alcohol dehydrogenase, propanol-preferring: adhT (Pr1d_29140).
  trans-3-Chloroallyl aldehyde => trans-3-Chloroacrylic acid. trans-3-Chloroallyl aldehyde + H2O <=> trans-3-Chloroacrylic acid + 2 H+ (R05237, EC 1.2.1.3). Catalysed by aldehyde dehydrogenase (NAD+): betB, aldA.
  cis-3-Chloro-2-propene-1-ol => cis-3-Chloroallyl aldehyde. cis-3-Chloro-2-propene-1-ol + NAD+ <=> cis-3-Chloroallyl aldehyde + NADH + H+ (R05234, EC 1.1.1.1). Catalysed by alcohol dehydrogenase: Pr1d_16480; alcohol dehydrogenase, propanol-preferring: adhT.
  cis-3-Chloroallyl aldehyde => cis-3-Chloroacrylic acid. cis-3-Chloroallyl aldehyde + H2O <=> cis-3-Chloroacrylic acid + 2 H+ (R05238, EC 1.2.1.3). Catalysed by aldehyde dehydrogenase (NAD+): betB, aldA.
